Organism: Homo sapiens
Modification: phosphorylation
Evidence: text mining, prediction, high-throughput screens or automatic expansion of pathway diagrams; not curated as such by hand; the effect may be indirect

Proteins and sites reported downstream:
1. FOXO1: Thr24 [REACH; PMID 20836557]
2. JUN: Ser63 [REACH; PMID 25281487, 30826633]; Ser73 [REACH; PMID 25281487]

Upstream protein: PHLPP1
Protein name: PH domain leucine-rich repeat-containing protein phosphatase 1